UDP-β-L-rhamnose biosynthesis

Organism: Olea europaea var. sylvestris
Source: Oeuropaea_sylvestrisCyc enzyme list, placed on PMN pathways by enzyme name (computationally predicted pathway/genome database)

Identifier: PWY-3261
Synonyms: UDP-L-rhamnose biosynthesis
Pathway class: UDP-sugar Biosynthesis
Part of: UDP-sugars interconversion
Evidence in the reference record: computational

Summary (from the reference record of this pathway):
General Information: L-Rhamnose is a component of the plant cell wall pectic polysaccharides rhamnogalacturonan I and rhamnogalacturonan II and is also present in diverse secondary metabolites incliding anthocyanins, flavonoids and triterpenoids. Rhamnosyl transferases have been shown to utilize UDP-β-L-rhamnose as the donor substrate [PMID 1939145, 15020741], although in mung bean (Vigna radiata), both dTDP-β-L-Rhamnose and UDP-β-L-rhamnose were reported to act as sugar donors for the rhamnosylation of flavonoids [PMID 13864832]. In general UDP-D-glucose is used in plants rather than dTDP-D-glucose as a precursor in the de novo synthesis of L-rhamnose. Pathway Characteristics: Although the biosynthesis of UDP-L-rhamnose from UDP-D-glucose in Arabidopsis is thought to occur in one step through trifunctional enzymes (see reaction UDP-α-D-glucose + NADPH + H+ = UDP-L-rhamnose + NADP+ + H2O) [PMID 11554483], a second route has been postulated which presumes two enzymatic steps: first the conversion of UDP-D-glucose into UDP-4-keto-6-deoxy-L-mannose via an unidentified UDP-D-glucose-4,6-dehydratase followed by a final conversion to UDP-L-rhamnose via NRS/ER, an enzyme which has been shown to be able to catalyse in vitro the conversion of UDP-4-keto-6-deoxy-L-mannose into UDP-L-rhamnose [PMID 15020741]. To date RHM1 (a paralog of MUM4 which has been postulated to have the trifunctional activity mention hereabove) has been shown to possess a dehydratase domain that can catalyze the conversion of UDP-D-glucose into the reaction intermediate UDP-4-dehydro-6-deoxy-D-glucose; the enzyme could not however be fully expressed in E. coli [PMID 16766693].

Steps:
1. UDP-α-D-glucose => H2O + UDP-4-dehydro-6-deoxy-α-D-glucose (EC 4.2.1.76; UDP-GLUCOSE-46-DEHYDRATASE-RXN)
   enzyme: UDP-glucose 4,6-dehydratase, encoded by Oeu014132.1, Oeu058451.1, Oeu050681.1, Oeu010035.1, Oeu006145.1
2. UDP-4-dehydro-6-deoxy-α-D-glucose <=> UDP-4-dehydro-β-L-rhamnose (EC 5.1.3; RXN-18332)
   enzyme: UDP-4-dehydro-6-deoxy-alpha-D-glucose 3,5-epimerase, encoded by Oeu014132.1, Oeu058451.1, Oeu050681.1, Oeu010035.1, Oeu006145.1, Oeu012392.1
3. UDP-4-dehydro-β-L-rhamnose + NADPH + H+ => UDP-β-L-rhamnose + NADP+ (EC 1.1.1; RXN-10740)
   enzyme: UDP-4-keto-rhamnose-4-keto-reductase, encoded by Oeu014132.1, Oeu058451.1, Oeu050681.1, Oeu010035.1, Oeu006145.1, Oeu012392.1

Genes (6): Oeu014132.1, Oeu058451.1, Oeu050681.1, Oeu010035.1, Oeu006145.1, Oeu012392.1
